PpGpp biosynthesis in Nocardioides daedukensis

Class: Purine metabolism. Proteins placed by automatic annotation (unreviewed entries).

Sub-pathway: ppGpp from GTP
Step 1 of 2: GTP diphosphokinase (EC 2.7.6.5). Genes: BJ980_000316 (A0A7Y9RZ91)
  GTP + ATP = guanosine 3'-diphosphate 5'-triphosphate + AMP [RHEA:22088]
